# Phytohormone action > signalling peptides > NCRP (non-cysteine-rich-peptide) category > IDL-peptide activity > regulatory phosphatase of receptor kinase (KAPP)

Organism: Beta vulgaris subsp. vulgaris
Source: MapMan bin assignment (MapMan store resource 534)

Genes assigned to this bin (1):
- bv_005940_ezms

Identifier: 11.10.1.5.3
Parent bin: Phytohormone action > signalling peptides > NCRP (non-cysteine-rich-peptide) category > IDL-peptide activity
